A KEGG organism pathway
Organism: Plantibacter sp. PA-3-X8 (Prokaryotes > Bacteria > Actinomycetota > Plantibacter)
Derived from the reference map by orthology, which does not show that the pathway is active here.
Only part of this genome's gene assignments is listed here.

[Reaction sequence 1]
(1) Acetyl-CoA + Oxaloacetate <=> Citrate. Citrate + CoA <=> Acetyl-CoA + H2O + Oxaloacetate (R00351, EC 2.3.3.1, 2.3.3.5). Catalysed by citrate synthase: EAO79_11130; 2-methylcitrate synthase: EAO79_02290.
(2) Citrate <=> cis-Aconitate. Citrate <=> cis-Aconitate + H2O (R01325, EC 4.2.1.3). Catalysed by aconitate hydratase A / 2-methylisocitrate dehydratase: EAO79_13550.
(3) cis-Aconitate <=> Isocitrate. Isocitrate <=> cis-Aconitate + H2O (R01900, EC 4.2.1.3). Catalysed by aconitate hydratase A / 2-methylisocitrate dehydratase: EAO79_13550.
(4) Isocitrate => Glyoxylate. Isocitrate <=> Succinate + Glyoxylate (R00479, EC 4.1.3.1). Catalysed by isocitrate/methylisocitrate lyase: aceA (EAO79_00355).
(5) Acetyl-CoA + Glyoxylate <=> (S)-Malate. (S)-Malate + CoA <=> Acetyl-CoA + H2O + Glyoxylate (R00472, EC 2.3.3.9). Catalysed by malate synthase: aceB (EAO79_00360).
(6) (S)-Malate <=> Oxaloacetate. (S)-Malate + NAD+ <=> Oxaloacetate + NADH + H+ (R00342, EC 1.1.1.37). Catalysed by malate dehydrogenase: EAO79_15810.

[Further reactions]
- Acetyl-CoA => Acetoacetyl-CoA. 2 Acetyl-CoA <=> CoA + Acetoacetyl-CoA (R00238, EC 2.3.1.9). Catalysed by acetyl-CoA C-acetyltransferase: EAO79_04215, EAO79_05525.
- Propanoyl-CoA => (S)-Methylmalonyl-CoA. ATP + Propanoyl-CoA + HCO3- <=> ADP + Orthophosphate + (S)-Methylmalonyl-CoA (R01859, EC 6.4.1.3). Catalysed by acetyl-CoA/propionyl-CoA/long-chain acyl-CoA carboxylase, biotin carboxylase, biotin carboxyl carrier protein: EAO79_17025; propionyl-CoA/long-chain acyl-CoA carboxylase carboxyl transferase subunit: EAO79_16985.
- 2-Phosphoglycolate => Glycolate. 2-Phosphoglycolate + H2O <=> Glycolate + Orthophosphate (R01334, EC 3.1.3.18). Catalysed by phosphoglycolate phosphatase: EAO79_04375, EAO79_13110.
- Glycolate + Oxygen <=> Glyoxylate + Hydrogen peroxide (R00475, EC 1.1.3.15). Catalysed by glycolate dehydrogenase FAD-linked subunit: EAO79_09805.
- Hydrogen peroxide => Oxygen. 2 Hydrogen peroxide <=> Oxygen + 2 H2O (R00009, EC 1.11.1.6). Catalysed by catalase: EAO79_03535.
- Glycine => L-Serine. 5,10-Methylenetetrahydrofolate + Glycine + H2O <=> Tetrahydrofolate + L-Serine (R00945, EC 2.1.2.1). Catalysed by glycine hydroxymethyltransferase: EAO79_09845.
- Glycine => Ammonia. Glycine + Tetrahydrofolate + NAD+ <=> 5,10-Methylenetetrahydrofolate + Ammonia + CO2 + NADH + H+ (R01221, EC 1.4.1.27). Catalysed by glycine cleavage system P protein (glycine dehydrogenase): gcvP (EAO79_11035); dihydrolipoyl dehydrogenase: lpdA (EAO79_13465); glycine cleavage system T protein (aminomethyltransferase): gcvT (EAO79_11025); glycine cleavage system H protein: gcvH (EAO79_11030).
- Oxalate => Formate. Oxalate <=> Formate + CO2 (R00522, EC 4.1.1.2). Catalysed by oxalate decarboxylase: EAO79_02865.
- 2-Oxoglutarate + Glyoxylate => 2-Hydroxy-3-oxoadipate. 2-Hydroxy-3-oxoadipate + CO2 <=> 2-Oxoglutarate + Glyoxylate (R00474, EC 2.2.1.5). Catalysed by multifunctional 2-oxoglutarate metabolism enzyme: EAO79_16480.
- Glycolate => Glyoxylate. Glycolate + Acceptor <=> Glyoxylate + Reduced acceptor (R00476, EC 1.1.99.14). Catalysed by glycolate dehydrogenase FAD-linked subunit: EAO79_09805.
- L-Glutamate => L-Glutamine. ATP + L-Glutamate + Ammonia <=> ADP + Orthophosphate + L-Glutamine (R00253, EC 6.3.1.2). Catalysed by glutamine synthetase: glnT (EAO79_05185), EAO79_07735, EAO79_13430, glnA (EAO79_13440).
- D-Glycerate => 2-Phospho-D-glycerate. D-Glycerate + ATP <=> 2-Phospho-D-glycerate + ADP (R08572, EC 2.7.1.165). Catalysed by glycerate 2-kinase: EAO79_18965.
- Acetate => Acetyl-CoA. ATP + Acetate + CoA <=> AMP + Diphosphate + Acetyl-CoA (R00235, EC 6.2.1.1). Catalysed by acetyl-CoA synthetase: acs (EAO79_07580), acs (EAO79_18260).
- 4-Hydroxy-2-oxoglutarate <=> Pyruvate + Glyoxylate (R00470, EC 4.1.3.42). Catalysed by 2-dehydro-3-deoxyphosphogluconate aldolase / (4S)-4-hydroxy-2-oxoglutarate aldolase: eda (EAO79_04480), eda (EAO79_13235).
- N-Formylderivatives => Formate. 10-Formyltetrahydrofolate + H2O <=> Formate + Tetrahydrofolate (R00944, EC 3.5.1.10). Catalysed by formyltetrahydrofolate deformylase: purU (EAO79_09820).

The pathway described above: Glyoxylate and dicarboxylate metabolism - Plantibacter sp. PA-3-X8
KEGG pathway plap00630
Class: Metabolism > Carbohydrate metabolism

[Modules complete in this genome]
- Glyoxylate cycle (M00012)
- Glycine cleavage system (M00621)
